Organism: Actinomadura rubteroloni. Proteins placed by automatic annotation (unreviewed entries).

Member: enoyl-[acyl-carrier-protein] reductase (NADH) (EC 1.3.1.9). Genes: inhA_4 (BTM25_56640, A0A2P4UB32), inhA_2 (BTM25_47320, A0A2P4UET6)
  a 2,3-saturated acyl-[ACP] + NAD(+) = a (2E)-enoyl-[ACP] + NADH + H(+) [RHEA:10240]

Pathway: mycolic acid biosynthesis (lipid metabolism) in Actinomadura rubteroloni.
